A KEGG organism pathway
Organism: Mustela nigripes (black-footed ferret) (Eukaryotes > Animals > Mammals > Carnivora)
The steps and any description are KEGG's general ones. This genome's genes are matched to them by orthology.

## Interactions and regulation (reference wiring, genes placed by orthology)
ABL1/BCR activates GRB2 and STAT5A/132004115 [STAT5B].
ABL1/BCR activates the complex of CRK/CRKL + CBL and SHC1 group (SHC1, SHC2, SHC3, SHC4) by phosphorylation.
ABL1/BCR acts indirectly on MYC.
The complex of CRK/CRKL + CBL activates PIK3CD group (PIK3CD, PIK3CB, PIK3CA, PIK3R3, PIK3R2, PIK3R1).
PIK3CD group is linked to AKT1/AKT2/AKT3 via Phosphatidylinositol-3,4,5-trisphosphate.
AKT1/AKT2/AKT3 activates CHUK/IKBKB/IKBKG and MDM2 by phosphorylation.
AKT1/AKT2/AKT3 inhibits BAD and CDKN1B by phosphorylation.
BAD inhibits BCL2L1.
CHUK/IKBKB/IKBKG phosphorylates NFKBIA.
MDM2 inhibits TP53.
GRB2 activates GAB2 and SOS2/SOS1.
GAB2 activates PIK3CD group and PTPN11.
SOS2/SOS1 activates HRAS group (HRAS, KRAS, NRAS, 132027717 [HRAS], 132002077 [NRAS]).
HRAS group activates BRAF/RAF1/ARAF.
BRAF/RAF1/ARAF activates MAP2K1/MAP2K2 by phosphorylation.
MAP2K1/MAP2K2 activates MAPK1/MAPK3/132008541 [ERK] by phosphorylation.
STAT5A/132004115 [STAT5B] induces expression of BCL2L1.
NFKB1/RELA dissociates from NFKBIA.
TP53 induces expression of CDKN1A.
CDKN1A inhibits the complex of CDK4/CDK6 + CCND1.
The complex of CDK4/CDK6 + CCND1 phosphorylates RB1.
TP53 has lost its interaction with CDKN1A, GADD45A/GADD45B/GADD45G, BAX, BAK1, 132008234 [DDB2]/132008429 [DDB2] and POLK.
E2F1/E2F2/E2F3 dissociates from RB1.
TGFB1/TGFB2/TGFB3 activates the complex of TGFBR2 + TGFBR1.
The complex of TGFBR2 + TGFBR1 activates SMAD3 by phosphorylation.
SMAD4 binds SMAD3.
MECOM activates the complex of HDAC1/HDAC2 + CTBP1/CTBP2.
MECOM/RUNX1 activates the complex of HDAC1/HDAC2 + CTBP1/CTBP2.

## Genes
PIK3CD (132001008): phosphatidylinositol 4,5-bisphosphate 3-kinase catalytic subunit delta isoform isoform X1 [K00922; EC 2.7.1.153]
PIK3CB (132010495): LOW QUALITY PROTEIN: phosphatidylinositol 4,5-bisphosphate 3-kinase catalytic subunit beta isoform [K00922; EC 2.7.1.153]
PIK3CA (132012033): phosphatidylinositol 4,5-bisphosphate 3-kinase catalytic subunit alpha isoform [K00922; EC 2.7.1.153]
CDK4 (132019857): cyclin-dependent kinase 4 isoform X1 [K02089; EC 2.7.11.22]
CDK6 (132015946): cyclin-dependent kinase 6 [K02091; EC 2.7.11.22]
BAD (132019536): bcl2-associated agonist of cell death [K02158]
BAX (132006078): apoptosis regulator BAX [K02159]
NFKB1 (132001757): nuclear factor NF-kappa-B p105 subunit isoform X1 [K02580]
PIK3R3 (132000809): phosphatidylinositol 3-kinase regulatory subunit gamma isoform X1 [K02649]
PIK3R2 (132011173): phosphatidylinositol 3-kinase regulatory subunit beta [K02649]
PIK3R1 (132028693): phosphatidylinositol 3-kinase regulatory subunit alpha isoform X1 [K02649]
HRAS (132016391): GTPase HRas isoform X1 [K02833]
132027717: LOW QUALITY PROTEIN: ras protein let-60-like [K02833]
SOS2 (131999927): son of sevenless homolog 2 isoform X1 [K03099]
SOS1 (132021307): son of sevenless homolog 1 isoform X1 [K03099]
POLK (132028736): DNA polymerase kappa isoform X1 [K03511; EC 2.7.7.7]
GRB2 (132003151): growth factor receptor-bound protein 2 [K04364]
BRAF (132015636): serine/threonine-protein kinase B-raf [K04365; EC 2.7.11.1]
RAF1 (132011570): RAF proto-oncogene serine/threonine-protein kinase isoform X1 [K04366; EC 2.7.11.1]
MAP2K1 (131999543): dual specificity mitogen-activated protein kinase kinase 1 [K04368; EC 2.7.12.2]
MAP2K2 (132010799): dual specificity mitogen-activated protein kinase kinase 2 isoform X1 [K04369; EC 2.7.12.2]
132008541: mitogen-activated protein kinase 1-like [K04371; EC 2.7.11.24]
MAPK1 (132023779): mitogen-activated protein kinase 1 [K04371; EC 2.7.11.24]
MAPK3 (132026755): mitogen-activated protein kinase 3 [K04371; EC 2.7.11.24]
MYC (132014301): myc proto-oncogene protein isoform X1 [K04377]
TGFBR2 (132011733): TGF-beta receptor type-2 isoform X1 [K04388; EC 2.7.11.30]
GADD45A (132000996): growth arrest and DNA damage-inducible protein GADD45 alpha [K04402]
GADD45B (132009643): growth arrest and DNA damage-inducible protein GADD45 beta [K04402]
GADD45G (132025201): growth arrest and DNA damage-inducible protein GADD45 gamma isoform X1 [K04402]
CRK (132004503): adapter molecule crk isoform X1 [K04438]
CRKL (132023406): crk-like protein [K04438]
TP53 (132003790): cellular tumor antigen p53 isoform X1 [K04451]
AKT1 (132000311): RAC-alpha serine/threonine-protein kinase [K04456; EC 2.7.11.1]
AKT2 (132005674): RAC-beta serine/threonine-protein kinase isoform X1 [K04456; EC 2.7.11.1]
AKT3 (132025379): RAC-gamma serine/threonine-protein kinase [K04456; EC 2.7.11.1]
MECOM (132012065): histone-lysine N-methyltransferase MECOM isoform X1 [K04462; EC 2.1.1.367]
CHUK (132016695): inhibitor of nuclear factor kappa-B kinase subunit alpha isoform X1 [K04467; EC 2.7.11.10]
CTBP1 (132003561): C-terminal-binding protein 1 isoform X1 [K04496; EC 1.1.1.428]
CTBP2 (132016863): C-terminal-binding protein 2 isoform X1 [K04496; EC 1.1.1.428]
SMAD4 (132023630): mothers against decapentaplegic homolog 4 [K04501]
CCND1 (132017399): G1/S-specific cyclin-D1 isoform X1 [K04503]
BCL2L1 (132021817): bcl-2-like protein 1 isoform X1 [K04570]
TGFBR1 (132024567): TGF-beta receptor type-1 isoform X1 [K04674; EC 2.7.11.30]
CBL (132026971): E3 ubiquitin-protein ligase CBL [K04707; EC 2.3.2.27]
NFKBIA (131999888): NF-kappa-B inhibitor alpha [K04734]
RELA (132018657): transcription factor p65 [K04735]
HDAC1 (132002003): histone deacetylase 1 [K06067; EC 3.5.1.98]
HDAC2 (132018376): histone deacetylase 2 [K06067; EC 3.5.1.98]
SHC1 (132025921): SHC-transforming protein 1 isoform X1 [K06279]
RB1 (132002924): retinoblastoma-associated protein [K06618]
ABL1 (132024324): tyrosine-protein kinase ABL1 isoform X1 [K06619; EC 2.7.10.2]
E2F3 (132017636): transcription factor E2F3 isoform X1 [K06620]
CDKN1B (132019499): cyclin-dependent kinase inhibitor 1B [K06624]
CDKN1A (132018107): cyclin-dependent kinase inhibitor 1 [K06625]
MDM2 (132019435): E3 ubiquitin-protein ligase Mdm2 isoform X1 [K06643; EC 2.3.2.27]
IKBKB (132006530): inhibitor of nuclear factor kappa-B kinase subunit beta isoform X1 [K07209; EC 2.7.11.10]
IKBKG (132006829): NF-kappa-B essential modulator isoform X1 [K07210]
PTPN11 (132023174): tyrosine-protein phosphatase non-receptor type 11 isoform X1 [K07293; EC 3.1.3.48]
KRAS (132019561): GTPase KRas isoform X1 [K07827]
NRAS (132001334): GTPase NRas [K07828]
132002077: LOW QUALITY PROTEIN: GTPase NRas-like [K07828]
GAB2 (132024779): GRB2-associated-binding protein 2 [K08091]
RUNX1 (132012376): runt-related transcription factor 1 isoform X1 [K08367]
ARAF (132007524): serine/threonine-protein kinase A-Raf isoform X1 [K08845; EC 2.7.11.1]
BCR (132023371): breakpoint cluster region protein [K08878; EC 2.7.11.1]
E2F2 (132001761): transcription factor E2F2 [K09389]
132008234: DNA damage-binding protein 2 [K10140]
132008429: DNA damage-binding protein 2 [K10140]
STAT5A (132004048): signal transducer and activator of transcription 5A isoform X1 [K11223]
132004115: signal transducer and activator of transcription 5B-like [K11224]
TGFB1 (132005078): transforming growth factor beta-1 proprotein isoform X1 [K13375]
TGFB2 (132025704): transforming growth factor beta-2 proprotein isoform X1 [K13376]
TGFB3 (132000151): transforming growth factor beta-3 proprotein [K13377]
BAK1 (132017889): bcl-2 homologous antagonist/killer isoform X1 [K14021]
SHC2 (132010667): SHC-transforming protein 2 [K17447]
SHC3 (132024896): SHC-transforming protein 3 [K17448]
SHC4 (131999737): SHC-transforming protein 4 [K17449]
E2F1 (132021842): transcription factor E2F1 [K17454]
SMAD3 (131999550): mothers against decapentaplegic homolog 3 [K23605]

The pathway described above: Chronic myeloid leukemia - Mustela nigripes (black-footed ferret)
KEGG pathway mnp05220
Class: Human Diseases > Cancer: specific types
